Alpha-ribazole biosynthesis in Bradyrhizobium manausense

Class: Nucleoside biosynthesis. Proteins placed by automatic annotation (unreviewed entries).

Sub-pathway: alpha-ribazole from 5,6-dimethylbenzimidazole
Step 1 of 2: nicotinate-nucleotide--dimethylbenzimidazole phosphoribosyltransferase (EC 2.4.2.21). Genes: cobT (AOQ71_39805, A0A0R3D0H8)
  5,6-dimethylbenzimidazole + nicotinate beta-D-ribonucleotide = alpha-ribazole 5'-phosphate + nicotinate + H(+) [RHEA:11196]
